Pathway: beta-Alanine metabolism - Aggregatimonas sangjinii
KEGG pathway asag00410
Organism: Aggregatimonas sangjinii (Prokaryotes > Bacteria > Bacteroidota > Aggregatimonas)
Projected from a reference pathway through KEGG orthologs, so not all of it need apply to this organism.
Class: Metabolism > Metabolism of other amino acids

Reactions:
Propanoyl-CoA <=> Propenoyl-CoA. Propanoyl-CoA + Oxygen <=> Propenoyl-CoA + Hydrogen peroxide (R12356, EC 1.3.3.6). Catalysed by acyl-CoA oxidase: FGM00_14285.
beta-Alanine => Pantothenate. ATP + (R)-Pantoate + beta-Alanine <=> AMP + Diphosphate + Pantothenate (R02473, EC 6.3.2.1). Catalysed by pantoate--beta-alanine ligase: FGM00_19285.
L-Aspartate => beta-Alanine. L-Aspartate <=> beta-Alanine + CO2 (R00489, EC 4.1.1.11). Catalysed by aspartate 1-decarboxylase: FGM00_19280.
3-Ureidopropionate <=> beta-Alanine. 3-Ureidopropionate + H2O <=> beta-Alanine + CO2 + Ammonia (R00905, EC 3.5.1.6). Catalysed by beta-ureidopropionase / N-carbamoyl-L-amino-acid hydrolase: FGM00_15790.
